Organism: Anopheles sinensis. Proteins placed by automatic annotation (unreviewed entries).

Member: trehalose-phosphatase (EC 3.1.3.12). Genes: ASIC013099 (A0A084W4K0)
  alpha,alpha-trehalose 6-phosphate + H2O = alpha,alpha-trehalose + phosphate [RHEA:23420]

Pathway: trehalose biosynthesis (glycan biosynthesis) in Anopheles sinensis.
